Glycine biosynthesis in Sulfitobacter donghicola DSW-25 = KCTC 12864 = JCM 14565

Class: Amino-acid biosynthesis. Proteins placed by automatic annotation (unreviewed entries).

Sub-pathway: glycine from L-serine
Step 1 of 1: glycine hydroxymethyltransferase (EC 2.1.2.1). Genes: glyA (DSW25_14590, A0A073IGC9)
  (6R)-5,10-methylene-5,6,7,8-tetrahydrofolate + glycine + H2O = (6S)-5,6,7,8-tetrahydrofolate + L-serine [RHEA:15481]
